CDP-diacylglycerol biosynthesis in Anaerorhabdus furcosa

Class: Phospholipid metabolism. Proteins placed by automatic annotation (unreviewed entries).

Sub-pathway: CDP-diacylglycerol from sn-glycerol 3-phosphate
Step 3 of 3: phosphatidate cytidylyltransferase (EC 2.7.7.41). Genes: SAMN02745191_1831 (A0A1T4P1H1)
  a 1,2-diacyl-sn-glycero-3-phosphate + CTP + H(+) = a CDP-1,2-diacyl-sn-glycerol + diphosphate [RHEA:16229]
